One subsystem of Path2Models BMID000000141934, a genome-scale metabolic model of Candida tropicalis (strain ATCC MYA-3404 / T1): 19 reactions and 22 genes.
The model assigns no subsystems; reactions are grouped by the KEGG pathway of their KEGG reaction, so a group may be only a fragment of its pathway. Arrows are two-way because the pipeline did not curate directions.

reaction | equation | compartment | EC | gene rule | PMID
D-fructose-1,6-bisphosphate D-glyceraldehyde-3-phosphate-lyase (glycerone-phosphate-forming) | D-fructofuranose 1,6-bisphosphate(4-) ⇌ D-glyceraldehyde 3-phosphate + glycerone phosphate | intracellular | 4.1.2.13 | FBA1 | -
Sedoheptulose-7-phosphate:D-glyceraldehyde-3-phosphate glycolaldehyde transferase | sedoheptulose 7-phosphate(2-) + D-glyceraldehyde 3-phosphate ⇌ D-xylulose 5-phosphate(2-) + D-ribose 5-phosphate | intracellular | 2.2.1.1 | TKL1 | -
ATP:D-ribose-5-phosphate diphosphotransferase | H(+) + AMP + 5-phosphoribosyl diphosphate ⇌ ATP + D-ribose 5-phosphate | intracellular | 2.7.6.1 | CTRG_00218 or PRS1 or PRS5 or CTRG_05248 | -
ATP:D-ribose 5-phosphotransferase | H(+) + ADP + D-ribose 5-phosphate ⇌ ATP + beta-D-ribose | intracellular | 2.7.1.15 | RBK1 | -
D-ribose-5-phosphate aldose-ketose-isomerase | D-ribulose 5-phosphate(2-) ⇌ D-ribose 5-phosphate | intracellular | 5.3.1.20, 5.3.1.6 | RKI1 | -
D-Ribose 1,5-phosphomutase | alpha-D-ribose 1-phosphate(2-) ⇌ D-ribose 5-phosphate | intracellular | 5.4.2.2, 5.4.2.7 | PGM2 or CTRG_05613 | -
D-Ribulose-5-phosphate 3-epimerase | D-xylulose 5-phosphate(2-) ⇌ D-ribulose 5-phosphate(2-) | intracellular | 5.1.3.1 | CTRG_04945 | -
6-phospho-D-gluconate:NADP+ 2-oxidoreductase (decarboxylating) | CO(2) + D-ribulose 5-phosphate(2-) + NADPH ⇌ 6-phosphonatooxy-D-gluconate + NADP(+) | intracellular | 1.1.1.-, 1.1.1.44 | GND1 | -
6-Phospho-D-glucono-1,5-lactone lactonohydrolase | H2O + 6-O-phosphono-D-glucono-1,5-lactone ⇌ H(+) + 6-phosphonatooxy-D-gluconate | intracellular | 3.1.1.31 | SOL3 or CTRG_02095 | -
ATP:D-Gluconate 6-phosphotransferase | H(+) + 6-phosphonatooxy-D-gluconate + ADP ⇌ ATP + D-gluconate | intracellular | 2.7.1.12 | CTRG_01587 | -
D-glucose-6-phosphate:NADP+ 1-oxidoreductase | H(+) + 6-O-phosphono-D-glucono-1,5-lactone + NADPH ⇌ NADP(+) + beta-D-glucose 6-phosphate(2-) | intracellular | 1.1.1.49 | ZWF1 | -
alpha-D-Glucose 6-phosphate ketol-isomerase | alpha-D-glucose 6-phosphate(2-) ⇌ beta-D-glucose 6-phosphate(2-) | intracellular | 5.1.3.15, 5.3.1.9 | PGI1 or CTRG_05375 | -
D-Fructose 6-phosphate:D-glyceraldehyde-3-phosphate glycolaldehyde transferase | D-xylulose 5-phosphate(2-) + D-erythrose 4-phosphate(2-) ⇌ D-glyceraldehyde 3-phosphate + beta-D-fructofuranose 6-phosphate(2-) | intracellular | 2.2.1.1 | TKL1 | -
sedoheptulose-7-phosphate:D-glyceraldehyde-3-phosphate glyceronetransferase | D-erythrose 4-phosphate(2-) + beta-D-fructofuranose 6-phosphate(2-) ⇌ sedoheptulose 7-phosphate(2-) + D-glyceraldehyde 3-phosphate | intracellular | 2.2.1.2 | TAL1 | -
ATP:D-fructose-6-phosphate 1-phosphotransferase | H(+) + D-fructofuranose 1,6-bisphosphate(4-) + ADP ⇌ ATP + beta-D-fructofuranose 6-phosphate(2-) | intracellular | 2.7.1.11 | PFK2 or PFK1 or FBP1 | -
D-Fructose-1,6-bisphosphate 1-phosphohydrolase | H2O + D-fructofuranose 1,6-bisphosphate(4-) ⇌ beta-D-fructofuranose 6-phosphate(2-) + phosphate | intracellular | 3.1.3.11 | FBP1 or PFK2 or PFK1 | -
alpha-D-Glucose 6-phosphate ketol-isomerase | beta-D-fructofuranose 6-phosphate(2-) ⇌ alpha-D-glucose 6-phosphate(2-) | intracellular | 5.3.1.9 | PGI1 | -
ADP:D-fructose-6-phosphate 1-phosphotransferase | H(+) + AMP + D-fructofuranose 1,6-bisphosphate(4-) ⇌ ADP + beta-D-fructofuranose 6-phosphate(2-) | intracellular | 2.7.1.146 | PFK2 or FBP1 or PFK1 | -
R02750 | H(+) + 2-deoxy-D-ribofuranose 5-phosphate(2-) + ADP ⇌ ATP + Deoxyribose | intracellular | 2.7.1.15 | RBK1 | -

Subsystem: Pentose phosphate pathway